Lysine degradation - Erythrobacter neustonensis
KEGG pathway pns00310
Organism: Erythrobacter neustonensis (Prokaryotes > Bacteria > Alphaproteobacteria > Erythrobacter)
Genes are placed on KEGG's reference pathway by orthology. The organism may not use every step.
Class: Metabolism > Amino acid metabolism

Reactions
* 5-Oxopentanoate <=> Glutarate. 5-Oxopentanoate + NAD+ + H2O <=> Glutarate + NADH + H+ (R02401, EC 1.2.1.20). Catalysed by succinate-semialdehyde dehydrogenase / glutarate-semialdehyde dehydrogenase: A9D12_00865, A9D12_08180, A9D12_14185.
* Crotonoyl-CoA => (S)-3-Hydroxybutanoyl-CoA. (S)-3-Hydroxybutanoyl-CoA <=> Crotonoyl-CoA + H2O (R03026, EC 4.2.1.17). Catalysed by enoyl-CoA hydratase: A9D12_02895.
* Acetoacetyl-CoA => Acetyl-CoA. 2 Acetyl-CoA <=> CoA + Acetoacetyl-CoA (R00238, EC 2.3.1.9). Catalysed by acetyl-CoA C-acetyltransferase: A9D12_05435, A9D12_06710, A9D12_06715, A9D12_12690.
* [Dihydrolipoyllysine-residue succinyltransferase] S-glutaryldihydrolipoyllysine => Glutaryl-CoA. Glutaryl-CoA + Enzyme N6-(dihydrolipoyl)lysine <=> CoA + [Dihydrolipoyllysine-residue succinyltransferase] S-glutaryldihydrolipoyllysine (R02571, EC 2.3.1.61). Catalysed by 2-oxoglutarate dehydrogenase E2 component (dihydrolipoamide succinyltransferase): A9D12_13715.
* Enzyme N6-(dihydrolipoyl)lysine => Enzyme N6-(lipoyl)lysine. Enzyme N6-(dihydrolipoyl)lysine + NAD+ <=> Enzyme N6-(lipoyl)lysine + NADH + H+ (R07618, EC 1.8.1.4). Catalysed by dihydrolipoyl dehydrogenase: A9D12_08185, A9D12_12270, A9D12_13720.
